Organism: Vanilla planifolia
Source: MapMan bin assignment (PLAZA 5.0)

Genes assigned to this bin (5):
HPP92_007300 HPP92_018657 HPP92_022585 HPP92_025989 HPP92_025999

MapMan bin: Vesicle trafficking > post-Golgi trafficking > vesicle tethering > RAB-GTPase activities > F-class RAB GTPase
Identifier: 22.3.4.1.6
Parent bin: Vesicle trafficking > post-Golgi trafficking > vesicle tethering > RAB-GTPase activities
